# DNA replication - Halobacteriovorax sp. BALOs_7
KEGG pathway hax03030
Organism: Halobacteriovorax sp. BALOs_7 (Prokaryotes > Bacteria > Bdellovibrionota > Halobacteriovorax)
Projected from a reference pathway through KEGG orthologs, so not all of it need apply to this organism.
Class: Genetic Information Processing > Replication and repair

A complex network of interacting proteins and enzymes is required for DNA replication. Generally, DNA replication follows a multistep enzymatic pathway. At the DNA replication fork, a DNA helicase (DnaB or MCM complex) precedes the DNA synthetic machinery and unwinds the duplex parental DNA in cooperation with the SSB or RPA. On the leading strand, replication occurs continuously in a 5 to 3 direction, whereas on the lagging strand, DNA replication occurs discontinuously by synthesis and joining of short Okazaki fragments. In prokaryotes, the leading strand replication apparatus consists of a DNA polymerase (pol III core), a sliding clamp (beta), and a clamp loader (gamma delta complex). The DNA primase (DnaG) is needed to form RNA primers. Normally, during replication of the lagging-strand DNA template, an RNA primer is removed either by an RNase H or by the 5 to 3 exonuclease activity of DNA pol I, and the DNA ligase joins the Okazaki fragments. In eukaryotes, three DNA polymerases (alpha, delta, and epsilon) have been identified. DNA primase forms a permanent complex with DNA polymerase alpha. PCNA and RFC function as a clamp and a clamp loader. FEN 1 and RNase H1 remove the RNA from the Okazaki fragments and DNA ligase I joins the DNA.

Genes:
BALOs_2458: exonuclease [K02342; EC 2.7.7.7]
BALOs_1849: exonuclease [K02342; EC 2.7.7.7]
BALOs_2517: exonuclease [K02342; EC 2.7.7.7]
BALOs_1197: DNA polymerase III, alpha subunit [K02337; EC 2.7.7.7]
BALOs_0081: DNA polymerase III, subunit gamma and tau [K02343; EC 2.7.7.7]
BALOs_0002: DNA polymerase III, beta subunit [K02338; EC 2.7.7.7]
dnaB (BALOs_2448): replicative DNA helicase [K02314; EC 5.6.2.3]
dnaG (BALOs_0332): DNA primase [K02316; EC 2.7.7.101]
ssb (BALOs_0520): single-stranded DNA-binding protein [K03111]
ssb (BALOs_0718): single-strand binding family protein [K03111]
BALOs_1324: ribonuclease HI [K03469; EC 3.1.26.4]
rnhB (BALOs_1289): ribonuclease HII [K03470; EC 3.1.26.4]
BALOs_0295: DNA-directed DNA polymerase [K02335; EC 2.7.7.7]
BALOs_3026: DNA ligase (NAD+) [K01972; EC 6.5.1.2]
